# Notch signaling pathway - Lepidochelys kempii (Atlantic ridley)
KEGG pathway lkp04330
Organism: Lepidochelys kempii (Atlantic ridley) (Eukaryotes > Animals > Reptiles > Testudines)
Genes are placed on KEGG's reference pathway by orthology. The organism may not use every step.
Only part of this genome's gene assignments is listed here.
Class: Environmental Information Processing > Signal transduction

[Interactions and regulation (reference wiring, genes placed by orthology)]
- RFNG/LFNG activates and inhibits NOTCH1/NOTCH2/NOTCH3.
- NOTCH1/NOTCH2/NOTCH3 activates DTX3L group (DTX3L, DTX1, DTX2, DTX4).
- NOTCH1/NOTCH2/NOTCH3 is linked to RBPJL/RBPJ via Notch intracellular domain.
- RBPJL/RBPJ induces expression of HES4/HES1, PTCRA and HEYL/HEY1/HEY2.
- RBPJL/RBPJ binds SNW1.
- DLL3/DLL1/DLL4 activates NOTCH1/NOTCH2/NOTCH3.
- JAG1/JAG2/140902036 [JAG1] activates and inhibits NOTCH1/NOTCH2/NOTCH3.
- ADAM17 activates NOTCH1/NOTCH2/NOTCH3.
- NUMBL/NUMB inhibits NOTCH1/NOTCH2/NOTCH3.
- ITCH inhibits NOTCH1/NOTCH2/NOTCH3 by ubiquitination.
- The complex of APH1B/APH1A/140911042 [APH1] + PSEN1/PSEN2 + PSENEN + NCSTN activates NOTCH1/NOTCH2/NOTCH3.
- EP300 group (EP300, CREBBP, KAT2A, KAT2B) activates RBPJL/RBPJ.
- DVL1/DVL3 inhibits NOTCH1/NOTCH2/NOTCH3.
- SPEN inhibits RBPJL/RBPJ.
- The complex of HDAC1/HDAC2 + CTBP1/CTBP2/140915460 [CTBP] inhibits RBPJL/RBPJ.
- HES4/HES1 inhibits RBPJL/RBPJ.
- HDAC1/HDAC2 inhibits RBPJL/RBPJ.
- The complex of HDAC1/HDAC2 + NCOR2 inhibits RBPJL/RBPJ.
- ATXN1L/ATXN1 inhibits RBPJL/RBPJ.

[Genes]
- DVL1 (140900216): segment polarity protein dishevelled [K02353]
- DVL3 (140917100): segment polarity protein dishevelled [K02353]
- NOTCH1 (140899317): Notch 1 [K02599]
- CTBP1 (140910836): C-terminal binding protein [K04496; EC 1.1.1.428]
- CTBP2 (140914957): C-terminal binding protein [K04496; EC 1.1.1.428]
- 140915460: C-terminal binding protein [K04496; EC 1.1.1.428]
- EP300 (140904754): E1A/CREB-binding protein [K04498; EC 2.3.1.48]
- CREBBP (140918421): E1A/CREB-binding protein [K04498; EC 2.3.1.48]
- PSEN1 (140912997): presenilin 1 [K04505; EC 3.4.23.-]
- PSEN2 (140909427): presenilin 2 [K04522; EC 3.4.23.-]
- ITCH (140897350): E3 ubiquitin-protein ligase Itchy [K05632; EC 2.3.2.26]
- RFNG (140897719): fringe [K05948; EC 2.4.1.222]
- LFNG (140918187): fringe [K05948; EC 2.4.1.222]
- DLL3 (140902158): delta [K06051]
- DLL1 (140908289): delta [K06051]
- DLL4 (140913060): delta [K06051]
- 140902036: jagged-1 [K06052]
- JAG1 (140909692): jagged-1 [K06052]
- RBPJL (140897162): recombining binding protein suppressor of hairless [K06053]
- RBPJ (140910698): recombining binding protein suppressor of hairless [K06053]
- HES4 (140900006): hairy and enhancer of split 1 [K06054]
- HES1 (140917038): hairy and enhancer of split 1 [K06054]
- PTCRA (140909785): pre T-cell antigen receptor alpha [K06056]
- NUMBL (140902047): numb [K06057]
- NUMB (140913001): numb [K06057]
- DTX3L (140895472): deltex [K06058; EC 2.3.2.27]
- DTX1 (140898776): deltex [K06058; EC 2.3.2.27]
- DTX2 (140899870): deltex [K06058; EC 2.3.2.27]
- DTX4 (140912405): deltex [K06058; EC 2.3.2.27]
- ADAM17 (140908596): disintegrin and metalloproteinase domain-containing protein 17 [K06059; EC 3.4.24.86]
- KAT2A (140904000): histone acetyltransferase [K06062; EC 2.3.1.48]
- KAT2B (140907463): histone acetyltransferase [K06062; EC 2.3.1.48]
- SNW1 (140913252): SNW domain-containing protein 1 [K06063]
- NCOR2 (140898907): nuclear receptor co-repressor 2 [K06065]
- HDAC1 (140900272): histone deacetylase 1/2 [K06067; EC 3.5.1.98]
- HDAC2 (140908948): histone deacetylase 1/2 [K06067; EC 3.5.1.98]
- PSENEN (140902588): presenilin enhancer 2 [K06170]
- NCSTN (140902432): nicastrin [K06171]
- APH1B (140894850): gamma-secretase subunit APH-1 [K06172]
- APH1A (140902565): gamma-secretase subunit APH-1 [K06172]
- 140911042: gamma-secretase subunit APH-1 [K06172]
- HEYL (140900412): hairy and enhancer of split related with YRPW motif [K09091]
- HEY1 (140906582): hairy and enhancer of split related with YRPW motif [K09091]
- HEY2 (140908994): hairy and enhancer of split related with YRPW motif [K09091]
- NOTCH2 (140915835): Notch 2 [K20994]
- NOTCH3 (140901079): Notch 3 [K20995]
- JAG2 (140913438): jagged-2 [K21635]
- ATXN1L (140896480): ataxin-1 [K23616]
- ATXN1 (140906975): ataxin-1 [K23616]
- SPEN (140900142): Msx2-interacting protein [K25100]
